Nitrogen metabolism in Endozoicomonas montiporae CL 33
Subsystem of EMBL GEMs Endozoicomonas montiporae CL 33, a genome-scale metabolic model of Endozoicomonas montiporae CL 33. It holds 11 reactions and 9 genes.
The model file names no subsystems; reactions are grouped by the subsystem or pathway that their identifiers have in BiGG, VMH, KEGG or MetaCyc, so a group may be only a fragment of its pathway.

1. Allantoinase, EC 3.5.2.5
   Allantoin + H2O -> Allantoate + H+  (cytosol)

2. Carbamate kinase, EC 2.7.2.2
   ATP + CO2 + Ammonium <-> ADP + Carbamoyl phosphate + 2 H+  (cytosol)
   Genes: WP_034876210.1 or WP_034877522.1

3. GLYCL 2, EC 2.1.2.10
   CO2 + 5,10-Methylenetetrahydrofolate + NADH + Ammonium -> Glycine + NAD+ + 5,6,7,8-Tetrahydrofolate  (cytosol)
   Genes: WP_034872554.1

4. Nitrate reductase (Ubiquinol-8)
   Ubiquinol-8 [cytosol] + Nitrate [periplasm] -> Ubiquinone-8 [cytosol] + H2O [periplasm] + Nitrite [periplasm]
   Genes: WP_034873248.1 and WP_034873249.1 and WP_034873250.1

5. Nitrate reductase (Menaquinol-8) (periplasm), EC 1.7.99.4
   Menaquinol 8 [cytosol] + Nitrate [periplasm] -> Menaquinone 8 [cytosol] + H2O [periplasm] + Nitrite [periplasm]
   Genes: WP_034873248.1 and WP_034873249.1 and WP_034873250.1

6. Nitric oxide dioxygenase, EC 1.14.12.17
   NADH + 2 Nitric oxide + 2 O2 -> H+ + NAD+ + 2 Nitrate  (cytosol)
   Genes: WP_034876111.1

7. Ferredoxin-nitrate reductase, EC 1.7.7.2
   2 H+ + Nitrate + 2 Reduced ferredoxin -> H2O + Nitrite + 2 Oxidized ferredoxin  (cytosol)
   Genes: WP_034874214.1

8. Nitric oxide dioxygenase, EC 1.14.12.17
   NADPH + 2 Nitric oxide + 2 O2 -> H+ + NADP+ + 2 Nitrate  (cytosol)
   Genes: WP_034876111.1

9. Nitric oxide reductase (rubredoxin)
   2 H+ + 2 Nitric oxide + 2 Rubredoxin reduced -> H2O + Nitrous oxide + 2 Rubredoxin oxidized  (cytosol)

10. Tyramine:oxygen oxidoreductase(deaminating)(flavin-containing) (periplasm), EC 1.4.99.4
   H2O + O2 + Tyramine -> 4-Hydroxyphenylacetaldehyde + Hydrogen peroxide + Ammonium  (periplasm)

11. Ureidoglycolate hydrolase, EC 3.5.3.19
   2 H+ + H2O + (-)-Ureidoglycolate -> CO2 + Glyoxylate + 2 Ammonium  (cytosol)
   Genes: WP_034872455.1